Clusters of the STRING functional association network
Organism: Pseudomonas jinjuensis

Branched-chain amino acid transport, and Leucine binding: SDN67606.1 (Branched-chain amino acid transport system permease protein); SDN67639.1 (Branched-chain amino acid transport system permease protein); SDN67667.1 (Branched-chain amino acid transport system ATP-binding protein); SDN67695.1 (Branched-chain amino acid transport system ATP-binding protein); SDN67724.1 (Branched-chain amino acid transport system substrate-binding protein); SDO76343.1 (Branched-chain amino acid transport system ATP-binding protein); SDO76379.1 (Branched-chain amino acid transport system ATP-binding protein); SDO76409.1 (Branched-chain amino acid transport system permease protein); SDO76445.1 (Branched-chain amino acid transport system permease protein); SDO76474.1 (Branched-chain amino acid transport system substrate-binding protein); SDO88327.1 (Branched-chain amino acid transport system substrate-binding protein); SDO88352.1 (Amino acid/amide ABC transporter membrane protein 1, HAAT family); SDO88381.1 (Branched-chain amino acid transport system permease protein); SDO88407.1 (Amino acid/amide ABC transporter ATP-binding protein 1, HAAT family); SDO88436.1 (Amino acid/amide ABC transporter ATP-binding protein 2, HAAT family)
D-alanine transport, and Domain of unknown function (DUF3382): SDO76343.1 (Branched-chain amino acid transport system ATP-binding protein); SDO76379.1 (Branched-chain amino acid transport system ATP-binding protein); SDO76409.1 (Branched-chain amino acid transport system permease protein); SDO76445.1 (Branched-chain amino acid transport system permease protein); SDO76474.1 (Branched-chain amino acid transport system substrate-binding protein); SDO88327.1 (Branched-chain amino acid transport system substrate-binding protein); SDO88352.1 (Amino acid/amide ABC transporter membrane protein 1, HAAT family); SDO88381.1 (Branched-chain amino acid transport system permease protein); SDO88407.1 (Amino acid/amide ABC transporter ATP-binding protein 1, HAAT family); SDO88436.1 (Amino acid/amide ABC transporter ATP-binding protein 2, HAAT family)
Branched-chain amino acid transmembrane transporter activity: SDO88327.1 (Branched-chain amino acid transport system substrate-binding protein); SDO88352.1 (Amino acid/amide ABC transporter membrane protein 1, HAAT family); SDO88381.1 (Branched-chain amino acid transport system permease protein); SDO88407.1 (Amino acid/amide ABC transporter ATP-binding protein 1, HAAT family); SDO88436.1 (Amino acid/amide ABC transporter ATP-binding protein 2, HAAT family)
acetyl-CoA metabolic process, and Glyoxylate cycle: acsA (Acetyl-coenzyme A synthetase); SDN28474.1 (Acylphosphatase); SDN52742.1 (succinyl-CoA:acetate CoA-transferase); acsA-2 (Acetyl-coenzyme A synthetase); ackA (Acetate kinase); SDO15313.1 (Phosphate acetyltransferase); glcB (Malate synthase); SDO43143.1 (Isocitrate lyase); SDO90993.1 (Aldehyde dehydrogenase); SDP27385.1 (Aldehyde dehydrogenase)
D-alanine transport: SDO76343.1 (Branched-chain amino acid transport system ATP-binding protein); SDO76379.1 (Branched-chain amino acid transport system ATP-binding protein); SDO76409.1 (Branched-chain amino acid transport system permease protein); SDO76445.1 (Branched-chain amino acid transport system permease protein); SDO76474.1 (Branched-chain amino acid transport system substrate-binding protein)
ABC transporter, permease, and Periplasmic binding protein: SDN67606.1 (Branched-chain amino acid transport system permease protein); SDN67639.1 (Branched-chain amino acid transport system permease protein); SDN67667.1 (Branched-chain amino acid transport system ATP-binding protein); SDN67695.1 (Branched-chain amino acid transport system ATP-binding protein); SDN67724.1 (Branched-chain amino acid transport system substrate-binding protein)
Amidase, and asparaginyl-tRNA synthase (glutamine-hydrolyzing) activity: aspS (aspartate--tRNA(Asn) ligase); SDN43456.1 (Mandelamide amidase); SDO13359.1 (Amidase); SDO35273.1 (Amidase); SDO70441.1 (Cys-tRNA(Pro) deacylase, prolyl-tRNA editing enzyme YbaK/EbsC); rlpA-2 (Rare lipoprotein A); gatB (aspartyl/glutamyl-tRNA(Asn/Gln) amidotransferase subunit B); gatA (aspartyl/glutamyl-tRNA(Asn/Gln) amidotransferase subunit A); gatC (aspartyl/glutamyl-tRNA(Asn/Gln) amidotransferase subunit C); SDP24282.1 (Amidase)
glutaminyl-tRNA synthase (glutamine-hydrolyzing) activity: aspS (aspartate--tRNA(Asn) ligase); SDN43456.1 (Mandelamide amidase); gatB (aspartyl/glutamyl-tRNA(Asn/Gln) amidotransferase subunit B); gatA (aspartyl/glutamyl-tRNA(Asn/Gln) amidotransferase subunit A); gatC (aspartyl/glutamyl-tRNA(Asn/Gln) amidotransferase subunit C)
Glyoxylate cycle, and Acetylation: acsA-2 (Acetyl-coenzyme A synthetase); ackA (Acetate kinase); SDO15313.1 (Phosphate acetyltransferase); glcB (Malate synthase); SDO43143.1 (Isocitrate lyase)
Mixed, incl. NAD(P)H-binding , and PaaX-like, C-terminal: SDN83680.1 (Uncharacterized conserved protein); SDN83701.1 (Serine aminopeptidase, S33); SDN83725.1 (Predicted flavoprotein CzcO associated with the cation diffusion facil); SDN83776.1 (Transcriptional regulator, TetR family); SDN83801.1 (Lysophospholipase, alpha-beta hydrolase superfamily); SDO67861.1 (Phenylacetic acid degradation operon negative regulatory protein)
Ribosome: tig (Trigger factor); SDN07946.1 (SSU ribosomal protein S1P); rpsB (SSU ribosomal protein S2P); rplT (LSU ribosomal protein L20P); rpmI (Large subunit ribosomal protein L35); infC (Bacterial translation initiation factor 3 (bIF-3)); rpsO (SSU ribosomal protein S15P); SDO35541.1 (SIR2-like domain-containing protein); rpsU (SSU ribosomal protein S21P); rpmE (Large subunit ribosomal protein L31); infA (Bacterial translation initiation factor 1 (bIF-1)); rpsT (Small subunit ribosomal protein S20); rpmA (LSU ribosomal protein L27P); rplU (LSU ribosomal protein L21P); rpsF (SSU ribosomal protein S6P); rpsR (SSU ribosomal protein S18P); rplI (Large subunit ribosomal protein L9); rpsD (SSU ribosomal protein S4P); rpsK (SSU ribosomal protein S11P); rpsM (SSU ribosomal protein S13P); secY (Protein translocase subunit secY/sec61 alpha); rplO (LSU ribosomal protein L15P); rpmD (LSU ribosomal protein L30P); rpsE (SSU ribosomal protein S5P); rplR (LSU ribosomal protein L18P); rplF (LSU ribosomal protein L6P); rpsH (SSU ribosomal protein S8P); rpsN (SSU ribosomal protein S14P); rplE (LSU ribosomal protein L5P); rplX (LSU ribosomal protein L24P); rplN (LSU ribosomal protein L14P); rpsQ (SSU ribosomal protein S17P); rpmC (LSU ribosomal protein L29P); rplP (LSU ribosomal protein L16P); rpsC (SSU ribosomal protein S3P); rplV (LSU ribosomal protein L22P); rpsS (SSU ribosomal protein S19P); rplB (LSU ribosomal protein L2P); rplW (LSU ribosomal protein L23P); rplD (LSU ribosomal protein L4P); rplC (LSU ribosomal protein L3P); rpsJ (SSU ribosomal protein S10P); tuf (Translation elongation factor 1A (EF-1A/EF-Tu)); rplQ (LSU ribosomal protein L17P); rpsI (SSU ribosomal protein S9P); rplM (LSU ribosomal protein L13P); rplY (LSU ribosomal protein L25P); rpmB (LSU ribosomal protein L28P); rpmG (LSU ribosomal protein L33P); rplS (LSU ribosomal protein L19P); rpsP (SSU ribosomal protein S16P); rpmF (LSU ribosomal protein L32P); rpsL (SSU ribosomal protein S12P); rpsG (SSU ribosomal protein S7P); fusA-2 (Translation elongation factor 2 (EF-2/EF-G)); rplK (LSU ribosomal protein L11P); rplA (LSU ribosomal protein L1P); rplJ (LSU ribosomal protein L10P); rplL (LSU ribosomal protein L12P)
Ribosome: SDN07946.1 (SSU ribosomal protein S1P); rplT (LSU ribosomal protein L20P); rpmI (Large subunit ribosomal protein L35); rpsO (SSU ribosomal protein S15P); rpsU (SSU ribosomal protein S21P); rpmE (Large subunit ribosomal protein L31); rpsT (Small subunit ribosomal protein S20); rpmA (LSU ribosomal protein L27P); rplU (LSU ribosomal protein L21P); rpsF (SSU ribosomal protein S6P); rpsR (SSU ribosomal protein S18P); rplI (Large subunit ribosomal protein L9); rpsD (SSU ribosomal protein S4P); rpsK (SSU ribosomal protein S11P); secY (Protein translocase subunit secY/sec61 alpha); rplO (LSU ribosomal protein L15P); rpmD (LSU ribosomal protein L30P); rpsE (SSU ribosomal protein S5P); rplR (LSU ribosomal protein L18P); rplF (LSU ribosomal protein L6P); rpsH (SSU ribosomal protein S8P); rpsN (SSU ribosomal protein S14P); rplE (LSU ribosomal protein L5P); rplX (LSU ribosomal protein L24P); rplN (LSU ribosomal protein L14P); rpsQ (SSU ribosomal protein S17P); rpmC (LSU ribosomal protein L29P); rplP (LSU ribosomal protein L16P); rpsC (SSU ribosomal protein S3P); rplV (LSU ribosomal protein L22P); rplB (LSU ribosomal protein L2P); rplW (LSU ribosomal protein L23P); rplD (LSU ribosomal protein L4P); rplC (LSU ribosomal protein L3P); rplQ (LSU ribosomal protein L17P); rpsI (SSU ribosomal protein S9P); rplM (LSU ribosomal protein L13P); rplY (LSU ribosomal protein L25P); rpmB (LSU ribosomal protein L28P); rpmG (LSU ribosomal protein L33P); rplS (LSU ribosomal protein L19P); rpsP (SSU ribosomal protein S16P); rpmF (LSU ribosomal protein L32P); rpsL (SSU ribosomal protein S12P); rpsG (SSU ribosomal protein S7P); rplK (LSU ribosomal protein L11P); rplA (LSU ribosomal protein L1P); rplJ (LSU ribosomal protein L10P); rplL (LSU ribosomal protein L12P)
Structural constituent of ribosome: SDN07946.1 (SSU ribosomal protein S1P); rpsO (SSU ribosomal protein S15P); rpmA (LSU ribosomal protein L27P); rplU (LSU ribosomal protein L21P); rpsF (SSU ribosomal protein S6P); rpsR (SSU ribosomal protein S18P); rplI (Large subunit ribosomal protein L9); rpsD (SSU ribosomal protein S4P); rpsK (SSU ribosomal protein S11P); secY (Protein translocase subunit secY/sec61 alpha); rplO (LSU ribosomal protein L15P); rpmD (LSU ribosomal protein L30P); rpsE (SSU ribosomal protein S5P); rplR (LSU ribosomal protein L18P); rplF (LSU ribosomal protein L6P); rpsH (SSU ribosomal protein S8P); rpsN (SSU ribosomal protein S14P); rplE (LSU ribosomal protein L5P); rplX (LSU ribosomal protein L24P); rplN (LSU ribosomal protein L14P); rpsQ (SSU ribosomal protein S17P); rpmC (LSU ribosomal protein L29P); rplP (LSU ribosomal protein L16P); rpsC (SSU ribosomal protein S3P); rplV (LSU ribosomal protein L22P); rplB (LSU ribosomal protein L2P); rplW (LSU ribosomal protein L23P); rplD (LSU ribosomal protein L4P); rplC (LSU ribosomal protein L3P); rplQ (LSU ribosomal protein L17P); rpsI (SSU ribosomal protein S9P); rplM (LSU ribosomal protein L13P); rplS (LSU ribosomal protein L19P); rpsP (SSU ribosomal protein S16P); rpsL (SSU ribosomal protein S12P); rpsG (SSU ribosomal protein S7P); rplK (LSU ribosomal protein L11P); rplA (LSU ribosomal protein L1P); rplJ (LSU ribosomal protein L10P); rplL (LSU ribosomal protein L12P)
Structural constituent of ribosome: rpsO (SSU ribosomal protein S15P); rpsF (SSU ribosomal protein S6P); secY (Protein translocase subunit secY/sec61 alpha); rplO (LSU ribosomal protein L15P); rpmD (LSU ribosomal protein L30P); rpsE (SSU ribosomal protein S5P); rplR (LSU ribosomal protein L18P); rplF (LSU ribosomal protein L6P); rpsN (SSU ribosomal protein S14P); rplE (LSU ribosomal protein L5P); rplX (LSU ribosomal protein L24P); rplN (LSU ribosomal protein L14P); rpsQ (SSU ribosomal protein S17P); rpmC (LSU ribosomal protein L29P); rplP (LSU ribosomal protein L16P); rpsC (SSU ribosomal protein S3P); rplV (LSU ribosomal protein L22P); rplB (LSU ribosomal protein L2P); rplW (LSU ribosomal protein L23P); rplD (LSU ribosomal protein L4P); rplC (LSU ribosomal protein L3P); rplQ (LSU ribosomal protein L17P); rpsI (SSU ribosomal protein S9P); rplM (LSU ribosomal protein L13P); rpsP (SSU ribosomal protein S16P); rpsL (SSU ribosomal protein S12P); rpsG (SSU ribosomal protein S7P); rplK (LSU ribosomal protein L11P); rplA (LSU ribosomal protein L1P); rplJ (LSU ribosomal protein L10P); rplL (LSU ribosomal protein L12P)
Structural constituent of ribosome: secY (Protein translocase subunit secY/sec61 alpha); rplO (LSU ribosomal protein L15P); rpmD (LSU ribosomal protein L30P); rplR (LSU ribosomal protein L18P); rplF (LSU ribosomal protein L6P); rplE (LSU ribosomal protein L5P); rplX (LSU ribosomal protein L24P); rplN (LSU ribosomal protein L14P); rpsQ (SSU ribosomal protein S17P); rpmC (LSU ribosomal protein L29P); rplP (LSU ribosomal protein L16P); rpsC (SSU ribosomal protein S3P); rplV (LSU ribosomal protein L22P); rplB (LSU ribosomal protein L2P); rplW (LSU ribosomal protein L23P); rplD (LSU ribosomal protein L4P); rplC (LSU ribosomal protein L3P); rplQ (LSU ribosomal protein L17P); rplM (LSU ribosomal protein L13P); rplA (LSU ribosomal protein L1P); rplJ (LSU ribosomal protein L10P)
Structural constituent of ribosome: rplO (LSU ribosomal protein L15P); rpmD (LSU ribosomal protein L30P); rplR (LSU ribosomal protein L18P); rplF (LSU ribosomal protein L6P); rplX (LSU ribosomal protein L24P); rpmC (LSU ribosomal protein L29P); rplP (LSU ribosomal protein L16P); rplV (LSU ribosomal protein L22P); rplB (LSU ribosomal protein L2P); rplW (LSU ribosomal protein L23P); rplD (LSU ribosomal protein L4P); rplC (LSU ribosomal protein L3P); rplQ (LSU ribosomal protein L17P); rplM (LSU ribosomal protein L13P); rplA (LSU ribosomal protein L1P); rplJ (LSU ribosomal protein L10P)
Large ribosomal subunit, and Structural constituent of ribosome: rpmD (LSU ribosomal protein L30P); rplR (LSU ribosomal protein L18P); rplX (LSU ribosomal protein L24P); rpmC (LSU ribosomal protein L29P); rplV (LSU ribosomal protein L22P); rplB (LSU ribosomal protein L2P); rplW (LSU ribosomal protein L23P); rplD (LSU ribosomal protein L4P); rplM (LSU ribosomal protein L13P); rplA (LSU ribosomal protein L1P); rplJ (LSU ribosomal protein L10P)
Mixed, incl. Methylation, and Large ribosomal subunit: rplO (LSU ribosomal protein L15P); rplF (LSU ribosomal protein L6P); rplP (LSU ribosomal protein L16P); rplC (LSU ribosomal protein L3P); rplQ (LSU ribosomal protein L17P)
Mixed, incl. K Homology domain, type 2, and Peptide binding: secY (Protein translocase subunit secY/sec61 alpha); rplE (LSU ribosomal protein L5P); rplN (LSU ribosomal protein L14P); rpsQ (SSU ribosomal protein S17P); rpsC (SSU ribosomal protein S3P)
Mixed, incl. Small ribosomal subunit, and Translation elongation factor EF1B/ribosomal protein S6: rpsO (SSU ribosomal protein S15P); rpsF (SSU ribosomal protein S6P); rpsE (SSU ribosomal protein S5P); rpsN (SSU ribosomal protein S14P); rpsI (SSU ribosomal protein S9P); rpsP (SSU ribosomal protein S16P); rpsL (SSU ribosomal protein S12P); rpsG (SSU ribosomal protein S7P)
Translation protein SH3-like domain superfamily, and Structural constituent of ribosome: rpmA (LSU ribosomal protein L27P); rplU (LSU ribosomal protein L21P); rpsR (SSU ribosomal protein S18P); rplI (Large subunit ribosomal protein L9); rplS (LSU ribosomal protein L19P)
Valine catabolic process, and Enoyl-CoA hydratase/isomerase, conserved site: SDN95788.1 (Malonate-semialdehyde dehydrogenase (acetylating) / methylmalonate-sem); SDN95810.1 (Hypothetical protein); SDN95838.1 (Short chain enoyl-CoA hydratase); SDN95868.1 (Enoyl-CoA hydratase/carnithine racemase); SDN95912.1 (3-hydroxyisobutyrate dehydrogenase)
Zinc-binding ribosomal protein, and L28p-like: rpsU (SSU ribosomal protein S21P); rpsT (Small subunit ribosomal protein S20); rpmB (LSU ribosomal protein L28P); rpmG (LSU ribosomal protein L33P); rpmF (LSU ribosomal protein L32P)
Small ribosomal subunit, and Ribosomal protein S13-like, H2TH: rpsB (SSU ribosomal protein S2P); infA (Bacterial translation initiation factor 1 (bIF-1)); rpsM (SSU ribosomal protein S13P); rpsS (SSU ribosomal protein S19P); rpsJ (SSU ribosomal protein S10P)
Mixed, incl. RF-1 domain, and mRNA processing: SDN36740.1 (Ribosome-associated protein); rnc (RNAse III); thrS (Ser-tRNA(Thr) hydrolase /threonyl-tRNA synthetase); infB (Translation initiation factor IF-2); prfB (Bacterial peptide chain release factor 2 (bRF-2)); ndk (Nucleoside diphosphate kinase)
RNA polymerase, and Transcription termination: nusA (NusA antitermination factor); rpoA (DNA-directed RNA polymerase subunit alpha); rpoZ (DNA-directed RNA polymerase subunit omega); rpoB (DNA-directed RNA polymerase subunit beta); rpoC (DNA-directed RNA polymerase subunit beta); nusG (Transcription antitermination protein nusG)
Ribosomal small subunit biogenesis, and PUA domain superfamily: era (GTP-binding protein Era); rimP (Ribosome maturation factor RimP); rbfA (Ribosome-binding factor A); truB (tRNA pseudouridine55 synthase); rsmA (16S rRNA (adenine1518-N6/adenine1519-N6)-dimethyltransferase)
ATP synthesis: atpC (F-type H+-transporting ATPase subunit epsilon); atpD (F-type H+-transporting ATPase subunit beta); atpG (ATP synthase F1 subcomplex gamma subunit); atpA (F-type H+-transporting ATPase subunit alpha); atpH (ATP synthase F1 subcomplex delta subunit); atpF (F-type H+-transporting ATPase subunit b); atpE (ATP synthase F0 subcomplex C subunit); atpB (F-type H+-transporting ATPase subunit a)
Aminoacyl-tRNA synthetase, and Glutathione S-transferase, N-terminal: proS (prolyl-tRNA synthetase); glyQ (glycyl-tRNA synthetase alpha chain); glyS (glycyl-tRNA synthetase beta chain); SDN65519.1 (Glutathione S-transferase); SDN82163.1 (Glutathione S-transferase); SDN77065.1 (Glutathione S-transferase); SDN76366.1 (Glutathione S-transferase); pheT (phenylalanyl-tRNA synthetase beta subunit); pheS (phenylalanyl-tRNA synthetase, alpha subunit); gluQ (glutamyl-Q tRNA(Asp) synthetase); leuS (leucyl-tRNA synthetase); gltX (glutamyl-tRNA synthetase); tyrS (tyrosyl-tRNA synthetase); argS (arginyl-tRNA synthetase); lysS (lysyl-tRNA synthetase, class II); metG (methionyl-tRNA synthetase); SDO75274.1 (GST-like protein); ileS (Isoleucyl-tRNA synthetase); SDO99691.1 (RNA polymerase-associated protein); SDO98911.1 (Glutathione S-transferase); SDO99670.1 (Stringent starvation protein B); valS (valyl-tRNA synthetase)
Aminoacyl-tRNA synthetase, class I, conserved site, and phenylalanyl-tRNA aminoacylation: proS (prolyl-tRNA synthetase); pheT (phenylalanyl-tRNA synthetase beta subunit); pheS (phenylalanyl-tRNA synthetase, alpha subunit); gluQ (glutamyl-Q tRNA(Asp) synthetase); leuS (leucyl-tRNA synthetase); gltX (glutamyl-tRNA synthetase); tyrS (tyrosyl-tRNA synthetase); argS (arginyl-tRNA synthetase); lysS (lysyl-tRNA synthetase, class II); metG (methionyl-tRNA synthetase); ileS (Isoleucyl-tRNA synthetase); valS (valyl-tRNA synthetase)
Aminoacyl-tRNA synthetase, class Ia, anticodon-binding: proS (prolyl-tRNA synthetase); leuS (leucyl-tRNA synthetase); argS (arginyl-tRNA synthetase); metG (methionyl-tRNA synthetase); ileS (Isoleucyl-tRNA synthetase)
Glutathione S-transferase, N-terminal: SDN65519.1 (Glutathione S-transferase); SDN82163.1 (Glutathione S-transferase); SDN77065.1 (Glutathione S-transferase); SDN76366.1 (Glutathione S-transferase); SDO75274.1 (GST-like protein); SDO98911.1 (Glutathione S-transferase)
Mixed, incl. Acyl-CoA dehydrogenase, middle domain, and N-terminal half of MaoC dehydratase: SDN78382.1 (Long-chain acyl-CoA synthetase); SDN78415.1 (Acetyl-CoA acetyltransferase); SDN78442.1 (N-terminal half of MaoC dehydratase); SDN78482.1 (Acyl dehydratase); SDN78518.1 (3-oxoacyl-[acyl-carrier protein] reductase); SDN78551.1 (acyl-CoA dehydrogenase); SDN78581.1 (Enoyl-CoA hydratase/carnithine racemase); SDN78611.1 (Coniferyl-aldehyde dehydrogenase); SDN78675.1 (Nitronate monooxygenase); SDN78709.1 (butyryl-CoA dehydrogenase/hypothetical protein); SDN78740.1 (acyl-CoA dehydrogenase/hypothetical protein); SDN78773.1 (Uncharacterized domain 1-containing protein); SDN78793.1 (Hypothetical protein); SDN78830.1 (Acetyl-CoA acetyltransferase); SDN78865.1 (Acyl-CoA dehydrogenase); SDN78894.1 (Acyl-CoA dehydrogenase)
Mixed, incl. RNA helicase activity, and Pseudouridine synthase, RluA-like, conserved site: SDN13168.1 (Peptidyl-prolyl cis-trans isomerase B (cyclophilin B)); SDN08393.1 (Ribosomal large subunit pseudouridine synthase D); SDN31008.1 (Peptidyl-prolyl cis-trans isomerase A (cyclophilin A)); SDN31290.1 (Superfamily II DNA and RNA helicase); truD (tRNA pseudouridine13 synthase); engB (GTP-binding protein); deaD (ATP-dependent RNA helicase DeaD); rlmE (23S rRNA Um-2552 2'-O-methyltransferase); SDO02888.1 (ATP-dependent helicase HrpB); SDO03045.1 (Superfamily II DNA and RNA helicase); rhlB (ATP-dependent RNA helicase RhlB); SDO37442.1 (Histidine triad (HIT) family protein); SDO33526.1 (ATP-independent RNA helicase DbpA); rppH (Putative (di)nucleoside polyphosphate hydrolase); SDO77162.1 (ATP-dependent helicase HrpA); rnd (Ribonuclease D); SDO80747.1 (23S rRNA pseudouridine1911/1915/1917 synthase); obg (GTP-binding protein); SDO85953.1 (Hypothetical protein); nnrD (NAD(P)H-hydrate epimerase); rnr (Ribonuclease R); rlmB (23S rRNA Gm-2251 2'-O-methyltransferase); SDO97952.1 (tRNA pseudouridine32 synthase / 23S rRNA pseudouridine746 synthase); rhlE (ATP-dependent RNA helicase RhlE); rph (RNAse PH); SDP18087.1 (Ribosome-associated protein); SDP20398.1 (8-oxo-dGTP pyrophosphatase MutT, NUDIX family); SDP26826.1 (23S rRNA pseudouridine955/2504/2580 synthase); rne (Ribonuclease E)
Mixed, incl. RNA helicase activity, and mRNA metabolic process: SDN13168.1 (Peptidyl-prolyl cis-trans isomerase B (cyclophilin B)); SDN31008.1 (Peptidyl-prolyl cis-trans isomerase A (cyclophilin A)); SDN31290.1 (Superfamily II DNA and RNA helicase); deaD (ATP-dependent RNA helicase DeaD); rlmE (23S rRNA Um-2552 2'-O-methyltransferase); SDO02888.1 (ATP-dependent helicase HrpB); SDO03045.1 (Superfamily II DNA and RNA helicase); rhlB (ATP-dependent RNA helicase RhlB); SDO37442.1 (Histidine triad (HIT) family protein); SDO33526.1 (ATP-independent RNA helicase DbpA); rppH (Putative (di)nucleoside polyphosphate hydrolase); SDO77162.1 (ATP-dependent helicase HrpA); rnd (Ribonuclease D); SDO85953.1 (Hypothetical protein); nnrD (NAD(P)H-hydrate epimerase); rnr (Ribonuclease R); rhlE (ATP-dependent RNA helicase RhlE); rph (RNAse PH); SDP20398.1 (8-oxo-dGTP pyrophosphatase MutT, NUDIX family); rne (Ribonuclease E)
Mixed, incl. RNA helicase activity, and Cyclophilin type peptidyl-prolyl cis-trans isomerase/CLD: SDN13168.1 (Peptidyl-prolyl cis-trans isomerase B (cyclophilin B)); SDN31008.1 (Peptidyl-prolyl cis-trans isomerase A (cyclophilin A)); SDN31290.1 (Superfamily II DNA and RNA helicase); deaD (ATP-dependent RNA helicase DeaD); rlmE (23S rRNA Um-2552 2'-O-methyltransferase); SDO02888.1 (ATP-dependent helicase HrpB); rhlB (ATP-dependent RNA helicase RhlB); SDO33526.1 (ATP-independent RNA helicase DbpA); SDO77162.1 (ATP-dependent helicase HrpA); rnd (Ribonuclease D); SDO85953.1 (Hypothetical protein); rnr (Ribonuclease R); rph (RNAse PH); rne (Ribonuclease E)
Cyclophilin type peptidyl-prolyl cis-trans isomerase/CLD, and RNA helicase activity: SDN13168.1 (Peptidyl-prolyl cis-trans isomerase B (cyclophilin B)); SDN31008.1 (Peptidyl-prolyl cis-trans isomerase A (cyclophilin A)); SDN31290.1 (Superfamily II DNA and RNA helicase); SDO33526.1 (ATP-independent RNA helicase DbpA); SDO77162.1 (ATP-dependent helicase HrpA); SDO85953.1 (Hypothetical protein)
Mixed, incl. Furfural degradation, and Fatty acid synthase: SDN78382.1 (Long-chain acyl-CoA synthetase); SDN78415.1 (Acetyl-CoA acetyltransferase); SDN78442.1 (N-terminal half of MaoC dehydratase); SDN78482.1 (Acyl dehydratase); SDN78518.1 (3-oxoacyl-[acyl-carrier protein] reductase)
RNA helicase, DEAD-box type, Q motif, and NUDIX domain: SDO03045.1 (Superfamily II DNA and RNA helicase); rppH (Putative (di)nucleoside polyphosphate hydrolase); nnrD (NAD(P)H-hydrate epimerase); rhlE (ATP-dependent RNA helicase RhlE); SDP20398.1 (8-oxo-dGTP pyrophosphatase MutT, NUDIX family)
Pseudouridine synthase, RluC/RluD, and rRNA 2-O-methylation: SDN08393.1 (Ribosomal large subunit pseudouridine synthase D); truD (tRNA pseudouridine13 synthase); engB (GTP-binding protein); rlmB (23S rRNA Gm-2251 2'-O-methyltransferase); SDP26826.1 (23S rRNA pseudouridine955/2504/2580 synthase)
